# D-Amino acid metabolism - Vollenhovia emeryi
KEGG pathway vem00470
Organism: Vollenhovia emeryi (Eukaryotes > Animals > Insects > Hymenoptera)
Projected from a reference pathway through KEGG orthologs, so not all of it need apply to this organism.
Class: Metabolism > Metabolism of other amino acids

Reactions
cis-4-Hydroxy-D-proline => 1-Pyrroline-4-hydroxy-2-carboxylate. cis-4-Hydroxy-D-proline + Oxygen <=> 1-Pyrroline-4-hydroxy-2-carboxylate + Hydrogen peroxide (R04221, EC 1.4.3.3). Catalysed by D-amino-acid oxidase: Daao2 (105564605).
D-Ornithine => 5-Amino-2-oxopentanoic acid. D-Ornithine + H2O + Oxygen <=> 5-Amino-2-oxopentanoic acid + Ammonia + Hydrogen peroxide (R02457, EC 1.4.3.3). Catalysed by D-amino-acid oxidase: Daao2.
D-Arginine => 5-Guanidino-2-oxopentanoate. D-Arginine + H2O + Oxygen <=> 5-Guanidino-2-oxopentanoate + Ammonia + Hydrogen peroxide (R02923, EC 1.4.3.3). Catalysed by D-amino-acid oxidase: Daao2.
D-Aspartate => Oxaloacetate. D-Aspartate + H2O + Oxygen <=> Oxaloacetate + Ammonia + Hydrogen peroxide (R00359, EC 1.4.3.1). Catalysed by D-aspartate oxidase: Daao1 (105569525).
D-Glutamine => D-Glutamate. D-Glutamine + H2O <=> D-Glutamate + Ammonia (R01579, EC 3.5.1.2). Catalysed by glutaminase: GLS (105564785).
D-Proline => 1-Pyrroline-2-carboxylate. D-Proline + Oxygen <=> 1-Pyrroline-2-carboxylate + Hydrogen peroxide (R02894, EC 1.4.3.3). Catalysed by D-amino-acid oxidase: Daao2.
